Ascorbate and aldarate metabolism - Streptococcus acidominimus
KEGG pathway saco00053
Organism: Streptococcus acidominimus (Prokaryotes > Bacteria > Bacilli > Streptococcus)
The steps and any description are KEGG's general ones. This genome's genes are matched to them by orthology.
Class: Metabolism > Carbohydrate metabolism

## Ascorbate degradation, ascorbate => D-xylulose-5P (module M00550, complete in this genome)
1) Ascorbate => L-Ascorbate 6-phosphate. Protein N(pi)-phospho-L-histidine + Ascorbate <=> Protein histidine + L-Ascorbate 6-phosphate (R07671, EC 2.7.1.194). Catalysed by ascorbate PTS system EIIA or EIIAB component: ulaC (SAME_02048); ascorbate PTS system EIIB component: SAME_00140, ulaB (SAME_02049); ascorbate PTS system EIIC component: ulaA_1 (SAME_00141), ulaA_2 (SAME_02050).
2) L-Ascorbate 6-phosphate => 3-Dehydro-L-gulonate 6-phosphate. L-Ascorbate 6-phosphate + H2O <=> 3-Dehydro-L-gulonate 6-phosphate (R07677, EC 3.1.1.-). Catalysed by L-ascorbate 6-phosphate lactonase: ulaG (SAME_02043).
3) 3-Dehydro-L-gulonate 6-phosphate => L-Xylulose 5-phosphate. 3-Dehydro-L-gulonate 6-phosphate + H+ <=> L-Xylulose 5-phosphate + CO2 (R07125, EC 4.1.1.85). Catalysed by 3-dehydro-L-gulonate-6-phosphate decarboxylase: ulaD_2 (SAME_02047).
4) L-Xylulose 5-phosphate => L-Ribulose 5-phosphate. L-Ribulose 5-phosphate <=> L-Xylulose 5-phosphate (R03244, EC 5.1.3.22). Catalysed by L-ribulose-5-phosphate 3-epimerase: ulaE (SAME_02042), ulaD_1 (SAME_02046).
5) L-Ribulose 5-phosphate <=> D-Xylulose 5-phosphate (R05850, EC 5.1.3.4). Catalysed by L-ribulose-5-phosphate 4-epimerase: ulaF (SAME_02041), araD (SAME_02045).

## Further reactions
* beta-D-Glucuronoside => D-Glucuronate. H2O + beta-D-Glucuronoside <=> D-Glucuronate + Alcohol (R01478, EC 3.2.1.31). Catalysed by beta-glucuronidase: uidA (SAME_01694).
* 3-Dehydro-L-gulonate => 3-Dehydro-L-gulonate 6-phosphate. 3-Dehydro-L-gulonate + ATP <=> 3-Dehydro-L-gulonate 6-phosphate + ADP (R07127, EC 2.7.1.53). Catalysed by L-xylulokinase: lyx_2 (SAME_02037).

## Compounds on the reference map, across all species
Pyruvate; 2-Oxoglutarate; UDP-glucose; Ascorbate; GDP-mannose; myo-Inositol; UDP-glucuronate; D-Glucuronate; D-Arabinose; D-Xylulose 5-phosphate; L-Arabinose; D-Galacturonate; 2,5-Dioxopentanoate; L-Arabinonate; D-Tagaturonate; UDP-D-galacturonate; 3-Dehydro-L-gulonate; D-Arabinono-1,4-lactone; 5-Dehydro-4-deoxy-D-glucarate; 2-Dehydro-3-deoxy-L-arabinonate; L-Gulonate; D-Glucarate; D-Arabinonate; D-Galactarate; L-Gulono-1,4-lactone; Monodehydroascorbate; L-Ribulose 5-phosphate; L-Arabinono-1,4-lactone; L-Galactono-1,4-lactone; 2-Hydroxy-3-oxopropanoate; Threonate; L-Galactose; GDP-L-galactose; D-Glucuronolactone; beta-D-Glucuronoside; 3-Dehydro-L-threonate; L-xylo-Hexulonolactone; L-Xylulose 5-phosphate; 2-Dehydro-3-deoxy-D-xylonate; 2-Dehydro-3-deoxy-D-glucarate; 1-Phospho-alpha-D-galacturonate; (4R,5S)-4,5,6-Trihydroxy-2,3-dioxohexanoate; D-Glucuronate 1-phosphate; L-Xylonate; L-Lyxonate; Dehydroascorbate; Dehydro-D-arabinono-1,4-lactone; 3-Dehydro-L-gulonate 6-phosphate; L-Gulose; L-Gulose 1-phosphate; GDP-L-gulose; beta-L-Galactose 1-phosphate; L-Galactonate; L-Ascorbate 6-phosphate; D-Galactaro-1,5-lactone; D-Galactaro-1,4-lactone; L-Galactono-1,5-lactone

## Modules complete in this genome
* Ascorbate degradation, ascorbate => D-xylulose-5P (M00550)

## Related pathways
* Citrate cycle (TCA cycle); Pentose and glucuronate interconversions; Fructose and mannose metabolism; Amino sugar and nucleotide sugar metabolism; Glyoxylate and dicarboxylate metabolism
